Membrane Lipid Metabolism in Deinococcus proteolyticus MRP
Subsystem of EMBL GEMs Deinococcus proteolyticus MRP, a genome-scale metabolic model of Deinococcus proteolyticus MRP. It holds 49 reactions and 16 genes.
The model file names no subsystems; reactions are grouped by the subsystem or pathway that their identifiers have in BiGG, VMH, KEGG or MetaCyc, so a group may be only a fragment of its pathway.

reaction | equation | compartment | EC | gene rule | PMID
Acyl-CoA dehydrogenase (butanoyl-CoA) | Butanoyl-CoA + Flavin adenine dinucleotide oxidized <=> Crotonoyl-CoA + Flavin adenine dinucleotide reduced | cytosol | 1.3.99.3 | WP_013615196.1 or WP_013615469.1 | -
3-hydroxyacyl-CoA dehydratase (3-hydroxybutanoyl-CoA) | (S)-3-Hydroxybutanoyl-CoA <=> Crotonoyl-CoA + H2O | cytosol | 4.2.1.55 | WP_013615192.1 | -
Acyl-CoA dehydrogenase (hexanoyl-CoA) | Flavin adenine dinucleotide oxidized + Hexanoyl-CoA (n-C6:0CoA) <=> Flavin adenine dinucleotide reduced + Trans-Hex-2-enoyl-CoA | cytosol | 1.3.99.3 | WP_013615196.1 or WP_013615469.1 | -
3-hydroxyacyl-CoA dehydratase (3-hydroxyhexanoyl-CoA) | (S)-3-Hydroxyhexanoyl-CoA <=> H2O + Trans-Hex-2-enoyl-CoA | cytosol | 4.2.1.74 | WP_013615192.1 | -
Acyl-CoA dehydrogenase (octanoyl-CoA) | Flavin adenine dinucleotide oxidized + Octanoyl-CoA (n-C8:0CoA) <=> Flavin adenine dinucleotide reduced + Trans-Oct-2-enoyl-CoA | cytosol | 1.3.99.3 | WP_013615196.1 or WP_013615469.1 | -
3-hydroxyacyl-CoA dehydratase (3-hydroxyoctanoyl-CoA) | (S)-3-Hydroxyoctanoyl-CoA <=> H2O + Trans-Oct-2-enoyl-CoA | cytosol | 4.2.1.74 | WP_013615192.1 | -
Acyl-CoA dehydrogenase (dodecanoyl-CoA) | Dodecanoyl-CoA (n-C12:0CoA) + Flavin adenine dinucleotide oxidized => Trans-Dodec-2-enoyl-CoA + Flavin adenine dinucleotide reduced | cytosol | 1.3.99.3 | WP_013615196.1 or WP_013615469.1 | -
3-hydroxyacyl-CoA dehydratase (3-hydroxydodecanoyl-CoA) | (S)-3-Hydroxydodecanoyl-CoA <=> Trans-Dodec-2-enoyl-CoA + H2O | cytosol | 4.2.1.74 | WP_013615192.1 | -
Acyl-CoA dehydrogenase (tetradecanoyl-CoA) | Flavin adenine dinucleotide oxidized + Tetradecanoyl-CoA (n-C14:0CoA) <=> Flavin adenine dinucleotide reduced + Trans-Tetradec-2-enoyl-CoA | cytosol | 1.3.99.3 | WP_013615196.1 or WP_013615469.1 | -
3-cis-2-trans-enoyl-CoA isomerase | Tetradecenoyl-CoA (n-C14:1CoA) <=> Trans-Tetradec-2-enoyl-CoA | cytosol | 5.3.3.8 | WP_013615192.1 or WP_013623123.1 | -
3-hydroxyacyl-CoA dehydratase (3-hydroxytetradecanoyl-CoA) | (S)-3-Hydroxytetradecanoyl-CoA <=> H2O + Trans-Tetradec-2-enoyl-CoA | cytosol | 4.2.1.74 | WP_013615192.1 | -
Acyl-CoA dehydrogenase (octadecanoyl-CoA) | Flavin adenine dinucleotide oxidized + Stearoyl-CoA (n-C18:0CoA) <=> Flavin adenine dinucleotide reduced + Trans-Octadec-2-enoyl-CoA | cytosol | - | WP_013615196.1 or WP_013615469.1 | -
3-cis-2-trans-enoyl-CoA isomerase | Octadecenoyl-CoA (n-C18:1CoA) <=> Trans-Octadec-2-enoyl-CoA | cytosol | 5.3.3.8 | WP_013615192.1 or WP_013623123.1 | -
3-hydroxyacyl-CoA dehydratase (3-hydroxyoctadecanoyl-CoA) | (S)-3-Hydroxyoctadecanoyl-CoA <=> H2O + Trans-Octadec-2-enoyl-CoA | cytosol | 4.2.1.134 | WP_013615192.1 | -
3-cis-2-trans-enoyl-CoA isomerase | Hexadecenoyl-CoA (n-C16:1CoA) <=> Trans-Hexadec-2-enoyl-CoA | cytosol | 5.3.3.8 | WP_013615192.1 or WP_013623123.1 | -
Acyl-CoA dehydrogenase (hexadecanoyl-CoA) | Flavin adenine dinucleotide oxidized + Palmitoyl-CoA (n-C16:0CoA) <=> Flavin adenine dinucleotide reduced + Trans-Hexadec-2-enoyl-CoA | cytosol | 1.3.99.3 | WP_013615196.1 or WP_013615469.1 | -
3-hydroxyacyl-CoA dehydratase (3-hydroxyhexadecanoyl-CoA) | (S)-3-Hydroxyhexadecanoyl-CoA <=> H2O + Trans-Hexadec-2-enoyl-CoA | cytosol | 4.2.1.74 | WP_013615192.1 | -
Acetyl-CoA C-acetyltransferase | 2 Acetyl-CoA <=> Acetoacetyl-CoA + Coenzyme A | cytosol | 2.3.1.9 | WP_013614238.1 or WP_013614440.1 | -
3-hydroxyacyl-CoA dehydrogenase (acetoacetyl-CoA) | Acetoacetyl-CoA + H+ + Nicotinamide adenine dinucleotide - reduced <=> (S)-3-Hydroxybutanoyl-CoA + Nicotinamide adenine dinucleotide | cytosol | 1.1.1.35 | WP_013615067.1 | -
3-hydroxyacyl-CoA dehydrogenase (acetoacetyl-CoA) | (S)-3-Hydroxybutanoyl-CoA + Nicotinamide adenine dinucleotide => Acetoacetyl-CoA + H+ + Nicotinamide adenine dinucleotide - reduced | cytosol | 1.1.1.35 | WP_013623123.1 | -
Acetyl-CoA C-acyltransferase (butanoyl-CoA) (r) | Acetyl-CoA + Butanoyl-CoA <=> 3-Oxohexanoyl-CoA + Coenzyme A | cytosol | 2.3.1.9 | WP_013614238.1 or WP_013614440.1 | -
3-hydroxyacyl-CoA dehydrogenase (3-oxohexanoyl-CoA) | 3-Oxohexanoyl-CoA + H+ + Nicotinamide adenine dinucleotide - reduced <=> (S)-3-Hydroxyhexanoyl-CoA + Nicotinamide adenine dinucleotide | cytosol | 1.1.1.35 | WP_013614236.1 or WP_013615067.1 | -
3-hydroxyacyl-CoA dehydrogenase (3-oxohexanoyl-CoA) | (S)-3-Hydroxyhexanoyl-CoA + Nicotinamide adenine dinucleotide => 3-Oxohexanoyl-CoA + H+ + Nicotinamide adenine dinucleotide - reduced | cytosol | 1.1.1.35 | WP_013623123.1 | -
Acetyl-CoA C-acyltransferase (hexanoyl-CoA) (r) | Acetyl-CoA + Hexanoyl-CoA (n-C6:0CoA) <=> 3-Oxooctanoyl-CoA + Coenzyme A | cytosol | 2.3.1.9 | WP_013614238.1 | -
3-hydroxyacyl-CoA dehydrogenase (3-oxooctanoyl-CoA) | 3-Oxooctanoyl-CoA + H+ + Nicotinamide adenine dinucleotide - reduced <=> (S)-3-Hydroxyoctanoyl-CoA + Nicotinamide adenine dinucleotide | cytosol | 1.1.1.35 | WP_013614236.1 or WP_013615067.1 | -
3-hydroxyacyl-CoA dehydrogenase (3-oxooctanoyl-CoA) | (S)-3-Hydroxyoctanoyl-CoA + Nicotinamide adenine dinucleotide => 3-Oxooctanoyl-CoA + H+ + Nicotinamide adenine dinucleotide - reduced | cytosol | 1.1.1.35 | WP_013623123.1 | -
Acetyl-CoA C-acyltransferase (octanoyl-CoA) (r) | Acetyl-CoA + Octanoyl-CoA (n-C8:0CoA) <=> 3-Oxodecanoyl-CoA + Coenzyme A | cytosol | 2.3.1.9 | WP_013614238.1 | -
3-hydroxyacyl-CoA dehydrogenase (3-oxodecanoyl-CoA) | 3-Oxodecanoyl-CoA + H+ + Nicotinamide adenine dinucleotide - reduced <=> (S)-3-Hydroxydecanoyl-CoA + Nicotinamide adenine dinucleotide | cytosol | 1.1.1.35 | WP_013614236.1 or WP_013615067.1 | -
3-hydroxyacyl-CoA dehydratase (3-hydroxydecanoyl-CoA) | (S)-3-Hydroxydecanoyl-CoA <=> Trans-Dec-2-enoyl-CoA + H2O | cytosol | 4.2.1.74 | WP_013615192.1 | -
Acyl-CoA dehydrogenase (decanoyl-CoA) | Decanoyl-CoA (n-C10:0CoA) + Flavin adenine dinucleotide oxidized <=> Trans-Dec-2-enoyl-CoA + Flavin adenine dinucleotide reduced | cytosol | 1.3.99.3 | WP_013615196.1 or WP_013615469.1 | -
3-hydroxyacyl-CoA dehydrogenase (3-oxodecanoyl-CoA) | (S)-3-Hydroxydecanoyl-CoA + Nicotinamide adenine dinucleotide => 3-Oxodecanoyl-CoA + H+ + Nicotinamide adenine dinucleotide - reduced | cytosol | 1.1.1.35 | WP_013623123.1 | -
Acetyl-CoA C-acyltransferase (decanoyl-CoA) (r) | 3-Oxododecanoyl-CoA + Coenzyme A => Acetyl-CoA + Decanoyl-CoA (n-C10:0CoA) | cytosol | 2.3.1.9 | WP_013614238.1 | -
Acetyl-CoA C-acyltransferase (dodecanoyl-CoA) (r) | Acetyl-CoA + Dodecanoyl-CoA (n-C12:0CoA) <=> 3-Oxotetradecanoyl-CoA + Coenzyme A | cytosol | 2.3.1.9 | WP_013614238.1 | -
3-hydroxyacyl-CoA dehydrogenase (3-oxotetradecanoyl-CoA) | 3-Oxotetradecanoyl-CoA + H+ + Nicotinamide adenine dinucleotide - reduced <=> (S)-3-Hydroxytetradecanoyl-CoA + Nicotinamide adenine dinucleotide | cytosol | 1.1.1.35 | WP_013614236.1 or WP_013615067.1 | -
3-hydroxyacyl-CoA dehydrogenase (3-oxotetradecanoyl-CoA) | (S)-3-Hydroxytetradecanoyl-CoA + Nicotinamide adenine dinucleotide => 3-Oxotetradecanoyl-CoA + H+ + Nicotinamide adenine dinucleotide - reduced | cytosol | 1.1.1.35 | WP_013623123.1 | -
Acetyl-CoA C-acyltransferase (tetradecanoyl-CoA) (r) | Acetyl-CoA + Tetradecanoyl-CoA (n-C14:0CoA) <=> 3-Oxohexadecanoyl-CoA + Coenzyme A | cytosol | 2.3.1.9 | WP_013614238.1 | -
3-hydroxyacyl-CoA dehydrogenase (3-oxohexadecanoyl-CoA) | 3-Oxohexadecanoyl-CoA + H+ + Nicotinamide adenine dinucleotide - reduced <=> (S)-3-Hydroxyhexadecanoyl-CoA + Nicotinamide adenine dinucleotide | cytosol | 1.1.1.35 | WP_013614236.1 or WP_013615067.1 | -
3-hydroxyacyl-CoA dehydrogenase (3-oxohexadecanoyl-CoA) | (S)-3-Hydroxyhexadecanoyl-CoA + Nicotinamide adenine dinucleotide => 3-Oxohexadecanoyl-CoA + H+ + Nicotinamide adenine dinucleotide - reduced | cytosol | 1.1.1.35 | WP_013623123.1 | -
Acetyl-CoA acyltransferase (hexadecanoyl-CoA), (r) | 3-Oxooctadecanoyl-CoA + Coenzyme A <=> Acetyl-CoA + Palmitoyl-CoA (n-C16:0CoA) | cytosol | - | - | -
Acetyl-CoA carboxylase | Acetyl-CoA + ATP + Bicarbonate => ADP + H+ + Malonyl-CoA + Phosphate | cytosol | 6.4.1.2 | WP_013615110.1 and WP_013615111.1 and WP_013615375.1 and WP_013615376.1 | -
Malonyl-CoA-ACP transacylase | Acyl carrier protein + Malonyl-CoA <=> Coenzyme A + Malonyl-[acyl-carrier protein] | cytosol | 2.3.1.86 | WP_013615538.1 or (WP_013615536.1 and WP_013615538.1) | -
Beta-ketoacyl-ACP synthase | Acetyl-ACP + H+ + Malonyl-[acyl-carrier protein] => Acyl carrier protein + Acetoacetyl-ACP + CO2 | cytosol | 2.3.1.86 | WP_013615535.1 or WP_013615539.1 | -
Acetyl-CoA ACP transacylase | Acyl carrier protein + Acetyl-CoA <=> Acetyl-ACP + Coenzyme A | cytosol | 2.3.1.86 | WP_013615535.1 or WP_013615539.1 | -
Beta-ketoacyl-ACP synthase (2) | Acetyl-CoA + H+ + Malonyl-[acyl-carrier protein] => Acetoacetyl-ACP + CO2 + Coenzyme A | cytosol | 2.3.1.180 | WP_013615535.1 or WP_013615539.1 | -
Malonyl-ACP decarboxylase | H+ + Malonyl-[acyl-carrier protein] => Acetyl-ACP + CO2 | cytosol | 4.1.1.87 | WP_013615535.1 or WP_013615539.1 | -
3-hydroxyacyl-CoA dehydrogenase (3-oxododecanoyl-CoA) | 3-Oxododecanoyl-CoA + H+ + Nicotinamide adenine dinucleotide - reduced <=> (S)-3-Hydroxydodecanoyl-CoA + Nicotinamide adenine dinucleotide | cytosol | 1.1.1.35 | WP_013614236.1 or WP_013615067.1 | -
3-hydroxyacyl-CoA dehydrogenase (3-oxododecanoyl-CoA) | (S)-3-Hydroxydodecanoyl-CoA + Nicotinamide adenine dinucleotide => 3-Oxododecanoyl-CoA + H+ + Nicotinamide adenine dinucleotide - reduced | cytosol | 1.1.1.35 | WP_013623123.1 | -
3-hydroxyacyl-CoA dehydrogenase (3-oxooctadecanoyl-CoA), peroxisomal | 3-Oxooctadecanoyl-CoA + H+ + Nicotinamide adenine dinucleotide - reduced <=> (S)-3-Hydroxyoctadecanoyl-CoA + Nicotinamide adenine dinucleotide | cytosol | 1.1.1.35 | WP_013615067.1 | -
3-hydroxyacyl-CoA dehydrogenase (3-oxooctadecanoyl-CoA) | (S)-3-Hydroxyoctadecanoyl-CoA + Nicotinamide adenine dinucleotide => 3-Oxooctadecanoyl-CoA + H+ + Nicotinamide adenine dinucleotide - reduced | cytosol | 1.1.1.35 | WP_013623123.1 | -